A KEGG organism pathway
Organism: Erwinia persicina (Prokaryotes > Bacteria > Enterobacteria > Erwinia)
Projected from a reference pathway through KEGG orthologs, so not all of it need apply to this organism.

Reaction sequence 1
(1) Acetyl-CoA <=> Acetyl phosphate. Acetyl-CoA + Orthophosphate <=> CoA + Acetyl phosphate (R00230, EC 2.3.1.8). Catalysed by phosphate acetyltransferase: CI789_03255.
(2) Acetyl phosphate <=> Acetate. ATP + Acetate <=> ADP + Acetyl phosphate (R00315, EC 2.7.2.1). Catalysed by acetate kinase: CI789_03260.

Further reactions
* Taurine => 5-L-Glutamyl-taurine. (5-L-Glutamyl)-peptide + Taurine <=> Peptide + 5-L-Glutamyl-taurine (R01687, EC 2.3.2.2). Catalysed by gamma-glutamyltranspeptidase / glutathione hydrolase: CI789_20020.
* Taurine => Aminoacetaldehyde + Sulfite. Taurine + 2-Oxoglutarate + Oxygen <=> Sulfite + Aminoacetaldehyde + Succinate + CO2 (R05320, EC 1.14.11.17). Catalysed by taurine dioxygenase: CI789_20375.

This pathway is Taurine and hypotaurine metabolism - Erwinia persicina.
KEGG pathway epe00430
Class: Metabolism > Metabolism of other amino acids

Modules complete in this genome
* Phosphate acetyltransferase-acetate kinase pathway, acetyl-CoA => acetate (M00579)
